Organism: Phytophthora fragariae. Proteins placed by automatic annotation (unreviewed entries).

Sub-pathway: acetyl-CoA from acetate
Step 1 of 2: acetate kinase (EC 2.7.2.1). Genes: PF005_g6100 (A0A6A4E9J1)
  acetate + ATP = acetyl phosphate + ADP [RHEA:11352]

Pathway: acetyl-CoA biosynthesis (metabolic intermediate biosynthesis) in Phytophthora fragariae.
